Protein homeostasis > protein quality control > ribosome-associated chaperone activities > NAC chaperone heterodimer > subunit beta
Avicennia marina, MapMan bin assignment (PLAZA 5.0)

Identifier: 19.1.2.1.2
Parent bin: Protein homeostasis > protein quality control > ribosome-associated chaperone activities > NAC chaperone heterodimer

Genes assigned to this bin (4):
MSTRG.23456 MSTRG.23458 MSTRG.2654 MSTRG.2655
